Lysine degradation - Acidovorax ebreus
KEGG pathway dia00310
Organism: Acidovorax ebreus (Prokaryotes > Bacteria > Betaproteobacteria > Diaphorobacter)
Derived from the reference map by orthology, which does not show that the pathway is active here.
Class: Metabolism > Amino acid metabolism

Reactions
* 5-Oxopentanoate <=> Glutarate. 5-Oxopentanoate + NAD+ + H2O <=> Glutarate + NADH + H+ (R02401, EC 1.2.1.20). Catalysed by succinate-semialdehyde dehydrogenase / glutarate-semialdehyde dehydrogenase: Dtpsy_1778, Dtpsy_0944.
* Glutarate => Glutaryl-CoA. Glutarate + Succinyl-CoA <=> Glutaryl-CoA + Succinate (R13035, EC 2.8.3.-). Catalysed by glutaryl-CoA transferase: Dtpsy_0151, Dtpsy_2408.
* Glutaryl-CoA => Crotonoyl-CoA. Glutaryl-CoA + Electron-transferring flavoprotein <=> Crotonoyl-CoA + Reduced electron-transferring flavoprotein + CO2 (R02488, EC 1.3.8.6). Catalysed by glutaryl-CoA dehydrogenase: Dtpsy_2407.
* Crotonoyl-CoA => (S)-3-Hydroxybutanoyl-CoA. (S)-3-Hydroxybutanoyl-CoA <=> Crotonoyl-CoA + H2O (R03026, EC 4.2.1.17). Catalysed by enoyl-CoA hydratase: Dtpsy_2933.
* Acetoacetyl-CoA => Acetyl-CoA. 2 Acetyl-CoA <=> CoA + Acetoacetyl-CoA (R00238, EC 2.3.1.9). Catalysed by acetyl-CoA C-acetyltransferase: Dtpsy_0032, Dtpsy_0142, Dtpsy_1682, Dtpsy_1734, Dtpsy_1542, Dtpsy_3054, Dtpsy_2019, Dtpsy_3019.
* Delta1-Piperideine-2-carboxylate => L-Pipecolate. L-Pipecolate + NADP+ <=> Delta1-Piperideine-2-carboxylate + NADPH + H+ (R02203, EC 1.5.1.21). Catalysed by delta1-piperideine-2-carboxylate reductase: Dtpsy_2481.
* [Dihydrolipoyllysine-residue succinyltransferase] S-glutaryldihydrolipoyllysine => Glutaryl-CoA. Glutaryl-CoA + Enzyme N6-(dihydrolipoyl)lysine <=> CoA + [Dihydrolipoyllysine-residue succinyltransferase] S-glutaryldihydrolipoyllysine (R02571, EC 2.3.1.61). Catalysed by 2-oxoglutarate dehydrogenase E2 component (dihydrolipoamide succinyltransferase): Dtpsy_1905.
* Enzyme N6-(dihydrolipoyl)lysine => Enzyme N6-(lipoyl)lysine. Enzyme N6-(dihydrolipoyl)lysine + NAD+ <=> Enzyme N6-(lipoyl)lysine + NADH + H+ (R07618, EC 1.8.1.4). Catalysed by dihydrolipoyl dehydrogenase: Dtpsy_1629, Dtpsy_1659, Dtpsy_1904, Dtpsy_1140.
* 4-Trimethylammoniobutanal => 4-Trimethylammoniobutanoate. 4-Trimethylammoniobutanal + NAD+ + H2O <=> 4-Trimethylammoniobutanoate + NADH + H+ (R03283, EC 1.2.1.3). Catalysed by aldehyde dehydrogenase (NAD+): Dtpsy_1966.
